MapMan bin: Vesicle trafficking > exocytic trafficking > Exocyst complex > component SEC5
Species: Trochodendron aralioides
Database: MapMan bin assignment (PLAZA 5.0)
Identifier: 22.5.1.3
Parent bin: Vesicle trafficking > exocytic trafficking > Exocyst complex

Genes assigned to this bin (2):
- TAR376G0660
- TAR628G0150
